One subsystem of Gut microbiome atlas model msp_1519, a genome-scale metabolic model of unclassified Flavonifractor (metagenomic species pangenome msp_1519): 18 reactions.
The model file names no subsystems; reactions are grouped by the subsystem or pathway that their identifiers have in BiGG, VMH, KEGG or MetaCyc, so a group may be only a fragment of its pathway.

reaction | equation | compartment | EC | gene rule | PMID
ATP:L-glutamate 5-phosphotransferase | ATP + L-Glutamate + H+ ⇌ ADP + L-Glutamyl 5-phosphate | cytosol | 2.7.2.11 | - | -
Acetyl-CoA:L-glutamate N-acetyltransferase | Acetyl-CoA + L-Glutamate → CoA + H+ + N-Acetyl-L-glutamate | cytosol | 2.3.1.1 | - | -
N2-Acetyl-L-ornithine:L-glutamate N-acetyltransferase | L-Glutamate + N-Acetylornithine ⇌ Ornithine + N-Acetyl-L-glutamate | cytosol | 2.3.1.35 | - | -
L-Ornithine carboxy-lyase | Ornithine + H+ → CO2 + Putrescine | cytosol | 4.1.1.17 | - | -
Acetyl-CoA:alkane-alpha,omega-diamine N-acetyltransferase | Acetyl-CoA + Putrescine → CoA + H+ + N-Acetylputrescine | cytosol | 2.3.1.57 | - | -
glutamate putrescine ligase | ATP + L-Glutamate + Putrescine → ADP + Phosphate + H+ + gamma-L-Glutamylputrescine | cytosol | 6.3.1.11 | - | -
L-Ornithine ammonia-lyase(cyclizing) | Ornithine → NH3 + H+ + L-Proline | cytosol | 4.3.1.12 | - | -
Carbamoyl-phosphate:L-ornithine carbamoyltransferase | Ornithine + Carbamoylphosphate → Phosphate + 2 H+ + Citrulline | cytosol | 2.1.3.3 | - | -
L-Arginine carboxy-lyase | L-Arginine + H+ → CO2 + Agmatine | cytosol | 4.1.1.19 | - | -
Agmatine iminohydrolase | H2O + Agmatine → NH3 + N-Carbamoylputrescine | cytosol | 3.5.3.12 | - | -
N-Carbamoylputrescine amidohydrolase | H2O + 2 H+ + N-Carbamoylputrescine → CO2 + NH3 + Putrescine | cytosol | 3.5.1.53 | - | -
4-Aminobutyraldehyde:NAD+ oxidoreductase | H2O + NADP + 4-Aminobutanal → NADPH + 2 H+ + GABA | cytosol | 1.2.1.3 | - | -
4-aminobutanal:NAD+ 1-oxidoreductase | H2O + NAD + 4-Aminobutanal → NADH + 2 H+ + GABA | cytosol | 1.2.1.19, 1.2.1.3 | - | -
4-Guanidinobutanamide amidohydrolase | H2O + 4-Guanidinobutanamide → NH3 + 4-Guanidinobutanoate | cytosol | 3.5.1.4 | - | -
N-Methylimidazolidine-2,4-dione amidohydrolase (ATP-hydrolysing) | 2 H2O + ATP + N-Methylhydantoin → ADP + Phosphate + 2 H+ + N-Carbamoylsarcosine | cytosol | 3.5.2.14 | - | -
N-Acetyl-L-glutamate-5-semialdehyde:NADP+ 5-oxidoreductase | NADP + Phosphate + 2-Acetamido-5-oxopentanoate ⇌ NADPH + n-acetylglutamyl-phosphate | cytosol | 1.2.1.38 | - | -
N4-Acetylaminobutanal:NAD+ oxidoreductase | H2O + NAD + N4-Acetylaminobutanal → NADH + 2 H+ + 4-Acetamidobutanoate | cytosol | 1.2.1.3 | - | -
carbamoyl-phosphate:N2-acetyl-L-ornithine carbamoyltransferase | Carbamoylphosphate + N-Acetylornithine → Phosphate + 2 H+ + N-Acetyl-L-citrulline | cytosol | 2.1.3.9 | - | -

Subsystem: Arginine and proline metabolism